Amino acid metabolism > biosynthesis > aspartate family > aspartate-derived amino acids > methionine > S-methylmethionine cycle > homocysteine S-methyltransferase
Arabidopsis thaliana, MapMan bin assignment (PLAZA 5.0)

Identifier: 4.1.2.2.6.3.1
Parent bin: Amino acid metabolism > biosynthesis > aspartate family > aspartate-derived amino acids > methionine > S-methylmethionine cycle

Genes assigned to this bin (3):
- HMT3 (homocysteine S-methyltransferase 3)
- HMT2 (homocysteine methyltransferase 2)
- HMT-1 (Homocysteine S-methyltransferase family protein)
